Organism: Psychrobacter aquaticus CMS 56. Proteins placed by automatic annotation (unreviewed entries).

Member: anhydro-N-acetylmuramic acid kinase (EC 2.7.1.170). Genes: anmK (M917_0069, U4T654)
  1,6-anhydro-N-acetyl-beta-muramate + ATP + H2O = N-acetyl-D-muramate 6-phosphate + ADP + H(+) [RHEA:24952]

Pathway: 1,6-anhydro-N-acetylmuramate degradation (amino-sugar metabolism) in Psychrobacter aquaticus CMS 56.
